Organism: Dioscorea dumetorum
Source: MapMan bin assignment (PLAZA 5.0)

Genes assigned to this bin (1):
- DDU556G0503

MapMan bin: RNA biosynthesis > organelle machinery > RNA polymerase activities > plastid-encoded RNA polymerase (PEP) complex > regulatory co-factor components > FSD2-interacting component PRDA1
Identifier: 15.6.1.2.3.10
Parent bin: RNA biosynthesis > organelle machinery > RNA polymerase activities > plastid-encoded RNA polymerase (PEP) complex > regulatory co-factor components
